Organism: Rousettus aegyptiacus. Proteins placed by automatic annotation (unreviewed entries).

Member: glycerone-phosphate O-acyltransferase (EC 2.3.1.42). Genes: HJG63_005759 (A0A7J8B8V9)
  dihydroxyacetone phosphate + an acyl-CoA = a 1-acylglycerone 3-phosphate + CoA [RHEA:17657]
  dihydroxyacetone phosphate + hexadecanoyl-CoA = 1-hexadecanoylglycerone 3-phosphate + CoA [RHEA:40715]
Member: glycerone-phosphate O-acyltransferase (EC 2.3.1.42). Genes: HJG63_005759 (A0A7J8B9V9)
  dihydroxyacetone phosphate + hexadecanoyl-CoA = 1-hexadecanoylglycerone 3-phosphate + CoA [RHEA:40715]
  dihydroxyacetone phosphate + an acyl-CoA = a 1-acylglycerone 3-phosphate + CoA [RHEA:17657]

Pathway: glycerophospholipid metabolism (membrane lipid metabolism) in Rousettus aegyptiacus.
